Organism: Phytopseudomonas daroniae. Proteins placed by automatic annotation (unreviewed entries).

Sub-pathway: L-seryl-tRNA(Sec) from L-serine and tRNA(Sec)
Step 1 of 1: serine--tRNA ligase (EC 6.1.1.11). Genes: serS (DNK06_13575, A0A4Q9QL53)
  tRNA(Sec) + L-serine + ATP = L-seryl-tRNA(Sec) + AMP + diphosphate + H(+) [RHEA:42580]
  tRNA(Ser) + L-serine + ATP = L-seryl-tRNA(Ser) + AMP + diphosphate + H(+) [RHEA:12292]

Pathway: selenocysteinyl-tRNA(Sec) biosynthesis (aminoacyl-trna biosynthesis) in Phytopseudomonas daroniae.
